Vitamin B6 metabolism in Sutterella megalosphaeroides
Subsystem of 2259134.3 (emmamglass/PATHGENN), a genome-scale metabolic model of Sutterella megalosphaeroides. It holds 9 reactions and 7 genes.
The model file names no subsystems; reactions are grouped by the subsystem or pathway that their identifiers have in BiGG, VMH, KEGG or MetaCyc, so a group may be only a fragment of its pathway.
Gene identifiers with a prefix, such as rhj:HZY79_12550, appear to be sequence matches in KEGG and can belong to other species.

1. NAD-dependent threonine 4-phosphate dehydrogenase (rxn03951_c), EC 1.1.1.262
   4-(Phosphonooxy)-threonine + NAD ⇌ 2-Amino-3-oxo-4-phosphonooxybutyrate + NADH + H+  (cytosol)
   Genes: rhj:HZY79_12550

2. rxn05116 (rxn05116_c)
   H+ + 2-Amino-3-oxo-4-phosphonooxybutyrate → 3-Amino-2-oxopropyl phosphate + CO2  (cytosol)
   Genes: rhj:HZY79_12550

3. pyridoxine 5'-phosphate synthase (rxn04070_c), EC 2.6.99.2
   3-Amino-2-oxopropyl phosphate + 1-deoxy-D-xylulose5-phosphate → 2 H2O + Phosphate + H+ + Pyridoxine phosphate  (cytosol)
   Genes: ctt:CtCNB1_0984

4. 2.7.1.35 (Plastidal) (rxn38692_c), EC 2.7.1.-
   Pyridoxol + ATP ⇌ Pyridoxine phosphate + ADP + H+  (cytosol)
   Genes: sutt:SUTMEG_13440

5. O-Phospho-4-hydroxy-L-threonine:2-oxoglutarate aminotransferase (rxn03445_c), EC 2.6.1.52
   4-(Phosphonooxy)-threonine + 2-Oxoglutarate ⇌ 2-Oxo-3-hydroxy-4-phosphobutanoate + L-Glutamate  (cytosol)
   Genes: sutt:SUTMEG_20380

6. O-Phospho-4-hydroxy-L-threonine phospho-lyase (adding water) (rxn03446_c), EC 4.2.3.1
   H2O + 4-(Phosphonooxy)-threonine → 4-Hydroxy-L-threonine + Phosphate  (cytosol)
   Genes: sutt:SUTMEG_19170 or sutt:SUTMEG_11880

7. 2.7.1.35 (Plastidal) (rxn38694_c)
   PM + ATP ⇌ Pyridoxamine phosphate + ADP + H+  (cytosol)
   Genes: sutt:SUTMEG_13440

8. PYRIDOXINE-4-DEHYDROGENASE-RXN (rxn38275_c), EC 1.1.1.65
   NADP + Pyridoxol ⇌ NADPH + H+ + Pyridoxal  (cytosol)
   Genes: bur:Bcep18194_B2855

9. Rxnbwi-11.D (rxn38691_c), EC 2.7.1.35
   Pyridoxal + ATP ⇌ Pyridoxal phosphate + ADP + H+  (cytosol)
   Genes: sutt:SUTMEG_13440

Genes: rhj:HZY79_12550, sutt:SUTMEG_20380, sutt:SUTMEG_19170, sutt:SUTMEG_11880, sutt:SUTMEG_13440, bur:Bcep18194_B2855, ctt:CtCNB1_0984